One subsystem of 16bestgem Heterosigma akashiwo, a genome-scale metabolic model of Heterosigma akashiwo: 4 reactions and 10 genes.

1. ATP:sulfate adenylyltransferase
   ATP + H+ + sulfate ⇌ adenosine 5'-phosphosulfate + diphosphate  (cytosol)
   Genes: (H_akashiwo_Contig1_12_1) or (H_akashiwo_Contig46_26_1) or (H_akashiwo_Contig2051_3_1 and H_akashiwo_Contig34_33_1 and H_akashiwo_Contig3477_4_1 and H_akashiwo_Contig82_29_1) or (H_akashiwo_Contig34_33_1) or (H_akashiwo_Contig46_26_1 and H_akashiwo_Contig616_8_1 and H_akashiwo_Contig46_27_1) or (H_akashiwo_Contig2051_3_1 and H_akashiwo_Contig3477_4_1 and H_akashiwo_Contig82_29_1)

2. ATP:adenylylsulfate 3'-phosphotransferase
   adenosine 5'-phosphosulfate + ATP → H+ + 3'-phosphoadenylyl-sulfate + ADP  (cytosol)
   Genes: (H_akashiwo_Contig46_26_1) or (H_akashiwo_Contig2051_3_1 and H_akashiwo_Contig34_33_1 and H_akashiwo_Contig3477_4_1 and H_akashiwo_Contig82_29_1) or (H_akashiwo_Contig34_33_1) or (H_akashiwo_Contig46_26_1 and H_akashiwo_Contig616_8_1 and H_akashiwo_Contig46_27_1) or (H_akashiwo_Contig2051_3_1 and H_akashiwo_Contig3477_4_1 and H_akashiwo_Contig82_29_1)

3. 1.8.4.8-RXN
   3'-phosphoadenylyl-sulfate + a reduced thioredoxin → adenosine 3',5'-bisphosphate + sulfite + an oxidized thioredoxin + 2 H+  (cytosol)
   Genes: H_akashiwo_Contig2882_2_1

4. SULFITE-REDUCTASE-FERREDOXIN-RXN
   sulfite + 6 a reduced ferredoxin [iron-sulfur] cluster + 8 H+ → hydrogen sulfide + 6 an oxidized ferredoxin [iron-sulfur] cluster + 3 H2O  (cytosol)
   Genes: H_akashiwo_Contig1_152_1

Genes: H_akashiwo_Contig2882_2_1, H_akashiwo_Contig46_26_1, H_akashiwo_Contig2051_3_1, H_akashiwo_Contig34_33_1, H_akashiwo_Contig3477_4_1, H_akashiwo_Contig82_29_1, H_akashiwo_Contig616_8_1, H_akashiwo_Contig46_27_1, H_akashiwo_Contig1_12_1, H_akashiwo_Contig1_152_1

Subsystem: PWY1ZNC-1